CTP biosynthesis via de novo pathway in Panaeolus cyanescens

Class: Pyrimidine metabolism. Proteins placed by automatic annotation (unreviewed entries).

Sub-pathway: CTP from UDP
Step 2 of 2: CTP synthase (glutamine hydrolyzing) (EC 6.3.4.2). Genes: CVT24_007098 (A0A409YP40)
  UTP + L-glutamine + ATP + H2O = CTP + L-glutamate + ADP + phosphate + 2 H(+) [RHEA:26426]
